One subsystem of 730.57 (emmamglass/Bacterial_Pathogens_GENRE_Database), a genome-scale metabolic model of Pseudactinobacillus ducreyi: 5 reactions and 9 genes.
The model file names no subsystems; reactions are grouped by the subsystem or pathway that their identifiers have in BiGG, VMH, KEGG or MetaCyc, so a group may be only a fragment of its pathway.
Identifiers like hdu:HD_1111 are KEGG genes, often of other species, which seem to stand in for this genome's matching genes.

1. Nad+ Oxidoreductase, EC 1.17.1.9, 1.2.1.2
   Formate + NAD => NADH + CO2  (cytosol)
   Genes: hdu:HD_1111 or apl:APL_0894 or pmp:Pmu_04710 or cpau:EHF44_02630

2. Phosphoglycolate Phosphatase, Glyoxysomal, EC 3.1.3.18
   2-Phosphoglycolate + H2O => Phosphate + Glycolate  (cytosol)
   Genes: hdu:HD_0176

3. (S)-2-Hydroxy-Acid Oxidase, EC 1.1.3.15
   Glycolate + O2 => H2O2 + Glyoxalate  (cytosol)
   Genes: actw:F7P10_35280

4. Aminomethyltransferase, EC 1.4.4.2, 1.8.1.4, 2.1.2.10
   NAD + Glycine + Tetrahydrofolate <=> NADH + CO2 + NH3 + 5-10-Methylenetetrahydrofolate  (cytosol)
   Genes: bsed:DN745_17140 or hdu:HD_1623

5. CAT, EC 1.11.1.21, 1.11.1.6
   2 H2O2 => 2 H2O + O2  (cytosol)
   Genes: rsa:RSal33209_0845

Subsystem: Glyoxylate and dicarboxylate metabolism